# Developmental Delay, Language Impairment, and Ocular Abnormalities

Organism: Mus musculus
Source: Rat Genome Database disease ontology annotations
Evidence codes: ISO sequence orthology

A disease characterized by delayed acquisition of skills particularly affecting speech and language development, although many patients show mild motor delay. Caused by heterozygous mutation in the ARPC4 gene on chromosome 3p25.

Genes annotated directly (1):
- Arpc4 (actin related protein 2/3 complex, subunit 4): ISO from OMIM

Identifier: DOID:9005464
Synonyms: DEVLO
Parent terms: is a Language Development Disorders; is a Developmental Disabilities; is a Eye Abnormalities
